CDP-diacylglycerol biosynthesis in Actinophytocola oryzae

Class: Phospholipid metabolism. Proteins placed by automatic annotation (unreviewed entries).

Sub-pathway: CDP-diacylglycerol from sn-glycerol 3-phosphate
Step 3 of 3: phosphatidate cytidylyltransferase (EC 2.7.7.41). Genes: CLV71_12562 (A0A4R7UTJ7)
  a 1,2-diacyl-sn-glycero-3-phosphate + CTP + H(+) = a CDP-1,2-diacyl-sn-glycerol + diphosphate [RHEA:16229]
